Omega-3 fatty acid metabolism in Homo sapiens
Subsystem of HepG2 (ecModels, cell_lines), a genome-scale metabolic model of Homo sapiens. It holds 60 reactions and 39 genes.

reaction | equation | compartment | EC | gene rule | PMID
HMR_2472: HMR 2472 | H+ + linolenoyl-CoA + NADPH + O2 -> (6Z,9Z,12Z,15Z)-octadecatetraenoyl-CoA + 2 H2O + NADP+ | cytosol | 1.14.19.- | FADS2 or FADS1 or FADS3 | -
HMR_2475 | (6Z,9Z,12Z,15Z)-octadecatetraenoyl-CoA + malonyl-CoA -> 3-keto-eicosa-8,11,14,17-all-cis-tetraenoyl-CoA + CO2 + CoA | cytosol | 2.3.1.199 | ELOVL5 or ELOVL1 or ELOVL7 or ELOVL6 or ELOVL2 | -
HMR_2478 | 3-keto-eicosa-8,11,14,17-all-cis-tetraenoyl-CoA + H+ + NADPH -> 3(S)-hydroxy-all-cis-8,11,14,17-eicosatetraenoyl-CoA + NADP+ | cytosol | 1.1.1.330 | HSD17B12 | -
HMR_2480 | 3(S)-hydroxy-all-cis-8,11,14,17-eicosatetraenoyl-CoA -> eicosa-(2E,8Z,11Z,14Z,17Z)-pentaenoyl-CoA + H2O | cytosol | 4.2.1.134 | HACD3 or HIGD2A or HACD1 or HACD2 | -
HMR_2482 | eicosa-(2E,8Z,11Z,14Z,17Z)-pentaenoyl-CoA + H+ + NADPH -> (8Z,11Z,14Z,17Z)-eicosatetraenoyl-CoA + NADP+ | cytosol | 1.3.1.93 | TECR | -
HMR_2484: HMR 2484 | (8Z,11Z,14Z,17Z)-eicosatetraenoyl-CoA + H+ + NADPH + O2 -> (5Z,8Z,11Z,14Z,17Z)-eicosapentaenoyl-CoA + 2 H2O + NADP+ | cytosol | 1.14.19.- | FADS2 or FADS1 or FADS3 | -
HMR_2486 | (5Z,8Z,11Z,14Z,17Z)-eicosapentaenoyl-CoA + malonyl-CoA -> 3-oxo-docosa-7,10,13,16,19-all-cis-pentaenoyl-CoA + CO2 + CoA | cytosol | 2.3.1.199 | ELOVL5 or ELOVL1 or ELOVL7 or ELOVL6 or ELOVL2 | -
HMR_2489 | 3-oxo-docosa-7,10,13,16,19-all-cis-pentaenoyl-CoA + H+ + NADPH -> 3(S)-hydroxy-docosa-7,10,13,16,19-all-cis-pentaenoyl-CoA + NADP+ | cytosol | 1.1.1.330 | HSD17B12 | -
HMR_2491 | 3(S)-hydroxy-docosa-7,10,13,16,19-all-cis-pentaenoyl-CoA -> 2-trans-7,10,13,16,19-all-cis-docosahexaenoyl-CoA + H2O | cytosol | 4.2.1.134 | HACD3 or HIGD2A or HACD1 or HACD2 | -
HMR_2493 | 2-trans-7,10,13,16,19-all-cis-docosahexaenoyl-CoA + H+ + NADPH -> (7Z,10Z,13Z,16Z,19Z)-docosapentaenoyl-CoA + NADP+ | cytosol | 1.3.1.93 | TECR | -
HMR_2497 | (7Z,10Z,13Z,16Z,19Z)-docosapentaenoyl-CoA + malonyl-CoA -> 3-oxo-tetracosa-9,12,15,18,21-all-cis-pentaenoyl-CoA + CO2 + CoA | cytosol | 2.3.1.199 | ELOVL5 or ELOVL1 or ELOVL7 or ELOVL6 or ELOVL2 | -
HMR_2499 | 3-oxo-tetracosa-9,12,15,18,21-all-cis-pentaenoyl-CoA + H+ + NADPH -> 3(S)-hydroxy-tetracosa-9,12,15,18,21-all-cis-pentaenoyl-CoA + NADP+ | cytosol | 1.1.1.330 | HSD17B12 | -
HMR_2501 | 3(S)-hydroxy-tetracosa-9,12,15,18,21-all-cis-pentaenoyl-CoA -> 2-trans-9,12,15,18,21-all-cis-tetracosahexaenoyl-CoA + H2O | cytosol | 4.2.1.134 | HACD3 or HIGD2A or HACD1 or HACD2 | -
HMR_2503 | 2-trans-9,12,15,18,21-all-cis-tetracosahexaenoyl-CoA + H+ + NADPH -> (9Z,12Z,15Z,18Z,21Z)-tetracosapentaenoyl-CoA + NADP+ | cytosol | 1.3.1.93 | TECR | -
HMR_2505 | (9Z,12Z,15Z,18Z,21Z)-tetracosapentaenoyl-CoA + H+ + NADH + O2 -> (6Z,9Z,12Z,15Z,18Z,21Z)-tetracosahexaenoyl-CoA + 2 H2O + NAD+ | cytosol | 1.14.19.3 | FADS2 or FADS1 or FADS3 | -
HMR_2515 | (8Z,11Z,14Z,17Z)-eicosatetraenoyl-CoA + malonyl-CoA -> 3-oxo-docosa-10,13,16,19-all-cis-tetraenoyl-CoA + CO2 + CoA | cytosol | 2.3.1.199 | ELOVL5 or ELOVL1 or ELOVL7 or ELOVL6 or ELOVL2 | -
HMR_2516 | 3-oxo-docosa-10,13,16,19-all-cis-tetraenoyl-CoA + H+ + NADPH -> 3(S)-hydroxy-docosa-10,13,16,19-all-cis-tetraenoyl-CoA + NADP+ | cytosol | 1.1.1.330 | HSD17B12 | -
HMR_2518 | 3(S)-hydroxy-docosa-10,13,16,19-all-cis-tetraenoyl-CoA -> H2O + trans,cis,cis,cis,cis-2,10,13,16,19-docosapentaenoyl-CoA | cytosol | 4.2.1.134 | HACD3 or HIGD2A or HACD1 or HACD2 | -
HMR_2520 | H+ + NADPH + trans,cis,cis,cis,cis-2,10,13,16,19-docosapentaenoyl-CoA -> 10,13,16,19-docosatetraenoyl-CoA + NADP+ | cytosol | 1.3.1.93 | TECR | -
HMR_2522 | 10,13,16,19-docosatetraenoyl-CoA + malonyl-CoA -> 3-oxo-tetracosa-12,15,18,21-all-cis-tetraenoyl-CoA + CO2 + CoA | cytosol | 2.3.1.199 | ELOVL5 or ELOVL1 or ELOVL7 or ELOVL6 or ELOVL2 | -
HMR_2524 | 3-oxo-tetracosa-12,15,18,21-all-cis-tetraenoyl-CoA + H+ + NADPH -> 3(S)-hydroxy-tetracosa-12,15,18,21-all-cis-tetraenoyl-CoA + NADP+ | cytosol | 1.1.1.330 | HSD17B12 | -
HMR_2526 | 3(S)-hydroxy-tetracosa-12,15,18,21-all-cis-tetraenoyl-CoA -> H2O + trans,cis,cis,cis,cis-2,12,15,18,21-tetracosapentaenoyl-CoA | cytosol | 4.2.1.134 | HACD3 or HIGD2A or HACD1 or HACD2 | -
HMR_2528 | H+ + NADPH + trans,cis,cis,cis,cis-2,12,15,18,21-tetracosapentaenoyl-CoA -> 12,15,18,21-tetracosatetraenoyl-CoA + NADP+ | cytosol | 1.3.1.93 | TECR | -
HMR_2510 | (6Z,9Z,12Z,15Z,18Z,21Z)-tetracosahexaenoyl-CoA + O2 -> delta2-THA-CoA + H2O2 | peroxisome | 1.3.3.6 | ACOX3 or ACOX1 | -
HMR_2511 | delta2-THA-CoA + H2O -> 3-hydroxy-THA-CoA | peroxisome | 4.2.1.17 | EHHADH | -
HMR_2512 | 3-hydroxy-THA-CoA + NAD+ -> 3-keto-THA-CoA + H+ + NADH | peroxisome | 1.1.1.35, 1.1.1.211 | EHHADH or HSD17B4 | -
HMR_2513 | 3-keto-THA-CoA + CoA -> (4Z,7Z,10Z,13Z,16Z,19Z)-docosahexaenoyl-CoA + acetyl-CoA | peroxisome | 2.3.1.16 | ACAA1 or MYO5B | -
HMR_2530: Very-Long-Chain 3-Oxoacyl Coenzyme A Synthase | linolenoyl-CoA + malonyl-CoA -> 3-oxoeicosa-cis,cis,cis-11,14,17-trienoyl-CoA + CO2 + CoA | cytosol | 2.3.1.199 | ELOVL5 or ELOVL1 or ELOVL7 or ELOVL6 or ELOVL2 | -
HMR_2533: Very-Long-Chain 3-Oxoacyl Coenzyme A Reductase | 3-oxoeicosa-cis,cis,cis-11,14,17-trienoyl-CoA + H+ + NADPH -> (3S)-hydroxy-eicosa-cis,cis,cis-11,14,17-trienoyl-CoA + NADP+ | cytosol | 1.1.1.330 | HSD17B12 | -
HMR_2535: Very-Long-Chain (3R)-3-Hydroxyacyl Coenzyme A Dehydratase | (3S)-hydroxy-eicosa-cis,cis,cis-11,14,17-trienoyl-CoA -> H2O + trans,cis,cis,cis-2,11,14,17-eicosatetraenoyl-CoA | cytosol | 4.2.1.134 | HACD3 or HIGD2A or HACD1 or HACD2 | -
HMR_2537: Very-Long-Chain Enoyl Coenzyme A Reductase | H+ + NADPH + trans,cis,cis,cis-2,11,14,17-eicosatetraenoyl-CoA -> (11Z,14Z,17Z)-eicosatrienoyl-CoA + NADP+ | cytosol | 1.3.1.93 | TECR | -
HMR_2540: Very-Long-Chain 3-Oxoacyl Coenzyme A Synthase | (11Z,14Z,17Z)-eicosatrienoyl-CoA + malonyl-CoA -> 3-oxo-docosa-13,16,19-all-cis-trienoyl-CoA + CO2 + CoA | cytosol | 2.3.1.199 | ELOVL5 or ELOVL1 or ELOVL7 or ELOVL6 or ELOVL2 | -
HMR_2541: Very-Long-Chain 3-Oxoacyl Coenzyme A Reductase | 3-oxo-docosa-13,16,19-all-cis-trienoyl-CoA + H+ + NADPH -> 3(S)-hydroxy-docosa-13,16,19-all-cis-trienoyl-CoA + NADP+ | cytosol | 1.1.1.330 | HSD17B12 | -
HMR_2542: Very-Long-Chain (3R)-3-Hydroxyacyl Coenzyme A Dehydratase | 3(S)-hydroxy-docosa-13,16,19-all-cis-trienoyl-CoA -> H2O + trans,cis,cis,cis-2,13,16,19-docosatetraenoyl-CoA | cytosol | 4.2.1.134 | HACD3 or HIGD2A or HACD1 or HACD2 | -
HMR_2543: Very-Long-Chain Enoyl Coenzyme A Reductase | H+ + NADPH + trans,cis,cis,cis-2,13,16,19-docosatetraenoyl-CoA -> 13,16,19-docosatrienoyl-CoA + NADP+ | cytosol | 1.3.1.93 | TECR | -
HMR_2544 | EPA + O2 -> 5(S)-HpEPE | cytosol | 1.13.11.34 | ALOX5 | -
HMR_2549 | 5(S)-HpEPE <-> H2O + leukotriene A5 | cytosol | - | - | -
HMR_2551 | H2O + leukotriene A5 <-> leukotriene B5 | cytosol | 3.3.2.6 | LTA4H | -
HMR_2553 | leukotriene B5 + NADPH + O2 -> 20-hydroxy-LTB5 + H2O + NADP+ | cytosol | 1.14.13.30 | CYP4F11 or CYP4F2 or CYP4F3 | -
HMR_2546 | 5(S)-HEPE + NADP+ <-> 5-oxo-EPE + H+ + NADPH | cytosol | 1.1.1.184 | DHRS4 or CBR1 | -
HMR_2548 | 5(S)-HEPE + NADP+ <-> 5-oxo-EPE + H+ + NADPH | peroxisome | 1.1.1.184 | DHRS4 or CBR1 | -
HMR_2555 | leukotriene B5 + NADPH + O2 -> 20-hydroxy-LTB5 + H2O + NADP+ | endoplasmic reticulum | 1.14.13.30 | CYP4F11 or CYP4F2 or CYP4F3 | -
HMR_2556 | H2O + leukotriene C5 <-> glutamate + leukotriene D5 | cytosol | 2.3.2.2 | GGT5 or GGT1 or GGTLC2 or GGT7 or GGT2 | -
HMR_2557 | EPA + O2 -> 15(R)-HpEPE | cytosol | 1.14.99.1 | PTGS2 or PTGS1 | -
HMR_2560: HMR 2560 | 15(R)-HEPE + H2O <-> 15(R)-HpEPE + 2 H+ | cytosol | - | - | -
HMR_2561 | 15(R)-HEPE + O2 -> 5(S),6(S)-epoxy-15(R)-HEPE + H2O | cytosol | 1.13.11.34 | ALOX5 | -
HMR_2562 | 5(S),6(S)-epoxy-15(R)-HEPE + H2O -> 15-epi-lipoxin B5 | cytosol | 3.3.2.9, 3.3.2.10 | EPHX2 or EPHX1 | -
HMR_2563 | 5(S),6(S)-epoxy-15(R)-HEPE + H2O -> 15-epi-lipoxin A5 + H+ | cytosol | 3.3.2.9, 3.3.2.10 | EPHX2 or EPHX1 | -
HMR_2570 | EPA + O2 -> 15(R)-HpEPE | endoplasmic reticulum | 1.14.99.1 | PTGS2 or PTGS1 | -
HMR_2571: HMR 2571 | 15(R)-HEPE + H2O <-> 15(R)-HpEPE + 2 H+ | endoplasmic reticulum | - | - | -
HMR_2572 | 15(R)-HEPE + O2 -> 5(S),6(S)-epoxy-15(R)-HEPE + H2O | endoplasmic reticulum | 1.13.11.34 | ALOX5 | -
HMR_2573 | 5(S),6(S)-epoxy-15(R)-HEPE + H2O -> 15-epi-lipoxin A5 + H+ | endoplasmic reticulum | 3.3.2.9, 3.3.2.10 | EPHX2 or EPHX1 | -
HMR_2574 | 5(S),6(S)-epoxy-15(R)-HEPE + H2O -> 15-epi-lipoxin B5 | endoplasmic reticulum | 3.3.2.9, 3.3.2.10 | EPHX2 or EPHX1 | -
HMR_2576 | EPA + O2 -> 15(R)-HpEPE | peroxisome | 1.14.99.1 | PTGS2 or PTGS1 | -
HMR_2577 | 15(R)-HEPE + H2O <-> 15(R)-HpEPE + 2 H+ | peroxisome | - | - | -
HMR_2578 | 15(R)-HEPE + O2 -> 5(S),6(S)-epoxy-15(R)-HEPE + H2O | peroxisome | 1.13.11.34 | ALOX5 | -
HMR_2579 | 5(S),6(S)-epoxy-15(R)-HEPE + H2O -> 15-epi-lipoxin A5 + H+ | peroxisome | 3.3.2.9, 3.3.2.10 | EPHX2 or EPHX1 | -
HMR_2580 | 5(S),6(S)-epoxy-15(R)-HEPE + H2O -> 15-epi-lipoxin B5 | peroxisome | 3.3.2.9, 3.3.2.10 | EPHX2 or EPHX1 | -
HMR_2582 | EPA + H+ + NADPH + O2 -> H2O + NADP+ + PGH3 | nucleus | 1.14.99.1 | TBCB | -
HMR_2584 | PGH3 <-> prostaglandin E3 | nucleus | 5.3.99.3 | PTGES3 or PTGES2 | -